Pathway: Sulfur metabolism - Puccinia striiformis f. sp. tritici (wheat yellow rust fungus)
KEGG pathway pstr00920
Organism: Puccinia striiformis f. sp. tritici (wheat yellow rust fungus) (Eukaryotes > Fungi > Basidiomycetes > Pucciniomycetes)
The steps and any description are KEGG's general ones. This genome's genes are matched to them by orthology.
Class: Metabolism > Energy metabolism

[Reactions]
* O-Acetyl-L-serine + Hydrogen sulfide => L-Cysteine. O-Acetyl-L-serine + Hydrogen sulfide <=> L-Cysteine + Acetate (R00897, EC 2.5.1.47). Catalysed by cysteine synthase: Pst134EA_022881.
* 3'-Phosphoadenylyl sulfate => Adenylyl sulfate. 3'-Phosphoadenylyl sulfate + H2O <=> Adenylyl sulfate + Orthophosphate (R00508, EC 3.1.3.7). Catalysed by 3'(2'), 5'-bisphosphate nucleotidase: Pst134EA_013663, Pst134EA_013682.
* O-Succinyl-L-homoserine + Hydrogen sulfide => Succinate + L-Homocysteine. O-Succinyl-L-homoserine + Hydrogen sulfide <=> L-Homocysteine + Succinate (R01288, EC 2.5.1.48). Catalysed by cystathionine gamma-synthase: Pst134EA_025439.
* Thiosulfate => Sulfite. Thiosulfate + Cyanide ion <=> Sulfite + Thiocyanate (R01931, EC 2.8.1.1). Catalysed by thiosulfate/3-mercaptopyruvate sulfurtransferase: Pst134EA_024256.
* L-Homoserine => O-Succinyl-L-homoserine. Succinyl-CoA + L-Homoserine <=> CoA + O-Succinyl-L-homoserine (R01777, EC 2.3.1.46). Catalysed by homoserine O-acetyltransferase/O-succinyltransferase: Pst134EA_027908.
